(S)-3-hydroxy-3-methylglutaryl-CoA degradation in Chromera velia

Class: Metabolic intermediate metabolism. Proteins placed by automatic annotation (unreviewed entries).

Sub-pathway: acetoacetate from (S)-3-hydroxy-3-methylglutaryl-CoA
Step 1 of 1: hydroxymethylglutaryl-CoA lyase (EC 4.1.3.4). Genes: HMGCL (A0A2K8DNH2)
  (3S)-3-hydroxy-3-methylglutaryl-CoA = acetoacetate + acetyl-CoA [RHEA:24404]
